A KEGG organism pathway
Organism: Muriicola soli (Prokaryotes > Bacteria > Bacteroidota > Muriicola)
Genes are placed on KEGG's reference pathway by orthology. The organism may not use every step.

[Reaction sequence 1]
1) D-Glucose 1-phosphate => dTDP-glucose. dTTP + D-Glucose 1-phosphate <=> Diphosphate + dTDP-glucose (R02328, EC 2.7.7.24). Catalysed by glucose-1-phosphate thymidylyltransferase: rfbA (EQY75_13140).
2) dTDP-glucose => dTDP-4-oxo-6-deoxy-D-glucose. dTDP-glucose <=> dTDP-4-oxo-6-deoxy-D-glucose + H2O (R06513, EC 4.2.1.46). Catalysed by dTDP-glucose 4,6-dehydratase: rfbB (EQY75_13135).
3) dTDP-4-oxo-6-deoxy-D-glucose <=> dTDP-4-dehydro-beta-L-rhamnose (R06514, EC 5.1.3.13). Catalysed by dTDP-4-dehydrorhamnose 3,5-epimerase: rfbC (EQY75_13145).
4) dTDP-4-dehydro-beta-L-rhamnose => dTDP-L-rhamnose. dTDP-L-rhamnose + NADP+ <=> dTDP-4-dehydro-beta-L-rhamnose + NADPH + H+ (R02777, EC 1.1.1.133). Catalysed by dTDP-4-dehydrorhamnose reductase: rfbD (EQY75_13150).

The pathway described above: Polyketide sugar unit biosynthesis - Muriicola soli
KEGG pathway mur00523
Class: Metabolism > Metabolism of terpenoids and polyketides

[Modules complete in this genome]
  dTDP-L-Rha biosynthesis, Glc-1P => dTDP-L-Rha (M00793)
